# misc > alcohol dehydrogenases > cinnamyl alcohol dehydrogenase;misc > alcohol dehydrogenases;secondary metabolism > flavonoids > dihydroflavonols > dihydroflavonol 4-reductase;secondary metabolism > flavonoids

Organism: Chlamydomonas reinhardtii
Source: MapMan bin assignment (MapMan 3, JGI v5.5)

misc > alcohol dehydrogenases > cinnamyl alcohol dehydrogenase;misc > alcohol dehydrogenases;secondary metabolism > flavonoids > dihydroflavonols > dihydroflavonol 4-reductase;secondary metabolism > flavonoids > dihydroflavonols (1):
CHLRE_07g324800v5

Parent bin: misc > alcohol dehydrogenases > cinnamyl alcohol dehydrogenase;misc > alcohol dehydrogenases;secondary metabolism > flavonoids > dihydroflavonols > dihydroflavonol 4-reductase;secondary metabolism
Child terms with annotated genes: misc > alcohol dehydrogenases > cinnamyl alcohol dehydrogenase;misc > alcohol dehydrogenases;secondary metabolism > flavonoids > dihydroflavonols > dihydroflavonol 4-reductase;secondary metabolism > flavonoids > dihydroflavonols (1)
